Ddit3
Organism: Mus musculus (translated from human by orthology)
Evidence: text mining, prediction, high-throughput screens or automatic expansion of pathway diagrams; not curated as such by hand
Identifier: A0A2R8VHR8
Protein name: DDIT3 upstream open reading frame protein

Text-mined or predicted regulation:
1. Cdk1 (Cyclin-dependent kinase 1) acts on Ddit3 [NetworKIN; PMID 17570479]
2. Cdk2 (Cyclin-dependent kinase 2) acts on Ddit3 [NetworKIN; PMID 17570479]
3. Gsk3b (Glycogen synthase kinase-3 beta) acts on Ddit3 [NetworKIN; PMID 17570479]
4. Mafa (Transcription factor MafA) induces transcription of Ddit3 [ExTRI, GEREDB; PMID 19029092]
5. Transcription factors without a cited paper, each regulates transcription of Ddit3: Bcl3, Elf1 [ENCODE-proximal]; Cebpa, Egr1, Mitf, Stat1 [PAZAR, DoRothEA confidence D]